Organism: Rhodobacter aestuarii. Proteins placed by automatic annotation (unreviewed entries).

Sub-pathway: glycolate from 2-phosphoglycolate
Step 1 of 1: phosphoglycolate phosphatase (EC 3.1.3.18). Genes: SAMN05421580_101585 (A0A1N7JC76)
  2-phosphoglycolate + H2O = glycolate + phosphate [RHEA:14369]

Pathway: glycolate biosynthesis (organic acid metabolism) in Rhodobacter aestuarii.
